A KEGG organism pathway
Organism: Shewanella zhangzhouensis (Prokaryotes > Bacteria > other Gammaproteobacteria > Shewanella)
Derived from the reference map by orthology, which does not show that the pathway is active here.

[Reactions]
- Propenoyl-CoA <=> 3-Hydroxypropionyl-CoA. 3-Hydroxypropionyl-CoA <=> Propenoyl-CoA + H2O (R03045, EC 4.2.1.17). Catalysed by 3-hydroxyacyl-CoA dehydrogenase / enoyl-CoA hydratase / 3-hydroxybutyryl-CoA epimerase: fadJ (K0H63_12100); 3-hydroxyacyl-CoA dehydrogenase / enoyl-CoA hydratase / 3-hydroxybutyryl-CoA epimerase / enoyl-CoA isomerase: fadB (K0H63_00105).
- 3-Oxopropanoate => Acetyl-CoA. 3-Oxopropanoate + CoA + NAD+ <=> Acetyl-CoA + CO2 + NADH + H+ (R00705, EC 1.2.1.18, 1.2.1.27). Catalysed by malonate-semialdehyde dehydrogenase (acetylating) / methylmalonate-semialdehyde dehydrogenase: K0H63_07380, K0H63_14725.
- 3-Oxopropanoate => Acetyl-CoA. 3-Oxopropanoate + CoA + NADP+ <=> Acetyl-CoA + CO2 + NADPH + H+ (R00706, EC 1.2.1.18). Catalysed by malonate-semialdehyde dehydrogenase (acetylating) / methylmalonate-semialdehyde dehydrogenase: K0H63_07380, K0H63_14725.
- 3-Oxopropanoate <=> beta-Alanine. L-Alanine + 3-Oxopropanoate <=> Pyruvate + beta-Alanine (R00907, EC 2.6.1.18). Catalysed by beta-alanine--pyruvate transaminase: K0H63_14720.
- beta-Alanine <=> 3-Oxopropanoate. beta-Alanine + 2-Oxoglutarate <=> 3-Oxopropanoate + L-Glutamate (R00908, EC 2.6.1.19). Catalysed by 4-aminobutyrate aminotransferase / (S)-3-amino-2-methylpropionate transaminase / 5-aminovalerate transaminase: gabT (K0H63_14655).
- beta-Alanine => Pantothenate. ATP + (R)-Pantoate + beta-Alanine <=> AMP + Diphosphate + Pantothenate (R02473, EC 6.3.2.1). Catalysed by pantoate--beta-alanine ligase: panC (K0H63_04265).

Name of this pathway: beta-Alanine metabolism - Shewanella zhangzhouensis
KEGG pathway szh00410
Class: Metabolism > Metabolism of other amino acids
